MapMan bin: Chromatin organisation > nucleosome remodeling > ISWI chromatin remodeling complexes > ISWI-CDD complex
Species: Trochodendron aralioides
Database: MapMan bin assignment (PLAZA 5.0)
Identifier: 12.4.2.4
Parent bin: Chromatin organisation > nucleosome remodeling > ISWI chromatin remodeling complexes
Child terms with annotated genes: Chromatin organisation > nucleosome remodeling > ISWI chromatin remodeling complexes > ISWI-CDD complex > component DDR (9); Chromatin organisation > nucleosome remodeling > ISWI chromatin remodeling complexes > ISWI-CDD complex > component DDW (1)

Chromatin organisation > nucleosome remodeling > ISWI chromatin remodeling complexes > ISWI-CDD complex > component DDR (9):
TAR038G0002 TAR640G0004 TAR371G0143 TAR622G0846 TAR371G1049 TAR218G0004 TAR622G1437 TAR626G0990 TAR374G1029

Chromatin organisation > nucleosome remodeling > ISWI chromatin remodeling complexes > ISWI-CDD complex > component DDW (1):
- TAR381G1173
